# EFCAB9
Organism: Homo sapiens
Evidence: text mining, prediction, high-throughput screens or automatic expansion of pathway diagrams; not curated as such by hand
Identifier: A8MZ26
Protein name: EF-hand calcium-binding domain-containing protein 9

Text-mined or predicted regulation:
Transcription factors without a cited paper, each regulates transcription of EFCAB9: FOS [PAZAR, DoRothEA confidence D]

Intercellular roles and location: intracellular